# Cell wall organisation > pectin > homogalacturonan > biosynthesis

Organism: Tripterygium wilfordii
Source: MapMan bin assignment (PLAZA 5.0)

Cell wall organisation > pectin > homogalacturonan > biosynthesis > GAUT1:GAUT7 galacturonosyltransferase heterodimer (3):
TWI53G1137 TWI59G0960 TWI74G0607

Cell wall organisation > pectin > homogalacturonan > biosynthesis > methyltransferase (QUA) (1):
TWI14G1285

Cell wall organisation > pectin > homogalacturonan > biosynthesis > methyltransferase (CGR) (4):
TWI53G1934, TWI74G1675, TWI77G0354, TWI56G0521

Identifier: 21.3.1.1
Parent bin: Cell wall organisation > pectin > homogalacturonan
Child terms with annotated genes: Cell wall organisation > pectin > homogalacturonan > biosynthesis > GAUT1:GAUT7 galacturonosyltransferase heterodimer (3); Cell wall organisation > pectin > homogalacturonan > biosynthesis > methyltransferase (QUA) (1); Cell wall organisation > pectin > homogalacturonan > biosynthesis > methyltransferase (CGR) (4)
